Carbohydrate-active enzymes of one genome, by CAZy family (locus or protein name [GenBank protein]).
Glycoside Hydrolases (GH) in 13 proteins; GlycosylTransferases (GT) in 23 proteins; Carbohydrate Esterases (CE) in 9 proteins; Carbohydrate-Binding Modules (CBM) in 11 proteins

GH3
  QIX46_09285 (NagZ) [WHP43181.1]
GH13
  QIX46_15065 [WHP39900.1]
GH18
  QIX46_00295 [WHP41521.1]
GH23
  QIX46_14975 [WHP39883.1]
GH25
  QIX46_03150 [WHP42025.1]
GH73
  QIX46_15485 [WHP39982.1]
  QIX46_15415 [WHP39969.1]
GH73+CBM50
  QIX46_10115 [WHP43336.1]
GH170
  QIX46_02795 [WHP41959.1]
GHnc
  QIX46_04735 (fragment) [WHP42330.1]
  QIX46_20725 [WHP40938.1]
GT2
  QIX46_05680 [WHP42512.1]
  QIX46_04370 [WHP42261.1]
  QIX46_13040 [WHP39509.1]
  QIX46_16265 [WHP40136.1]
  QIX46_00285 [WHP41519.1]
  QIX46_23260 [WHP41387.1]
  QIX46_17650 [WHP40385.1]
GT4
  QIX46_04375 [WHP42262.1]
  QIX46_11420 (BshA) [WHP43588.1]
  QIX46_13055 [WHP39512.1]
  QIX46_00180 [WHP41499.1]
  QIX46_13050 [WHP39511.1]
GT26
  QIX46_15490 [WHP39983.1]
GT28
  QIX46_07520 [WHP42852.1]
GT51
  QIX46_11085 [WHP43524.1]
  QIX46_00630 [WHP41585.1]
  QIX46_01445 [WHP41699.1]
  QIX46_15895 [WHP40062.1]
GT119
  QIX46_21430 [WHP41074.1]
  QIX46_14015 (FtsW) [WHP39698.1]
  QIX46_14240 [WHP39743.1]
  QIX46_16065 [WHP40096.1]
GTnc
  QIX46_16290 [WHP40141.1]
CE4
  QIX46_05540 [WHP42486.1]
  QIX46_07580 [WHP42864.1]
  QIX46_03240 [WHP42041.1]
  QIX46_20695 [WHP40932.1]
  QIX46_16400 [WHP40160.1]
  QIX46_22560 [WHP41276.1]
CE9
  QIX46_09845 (NagA) [WHP43284.1]
CEnc+CE4
  QIX46_00280 [WHP41518.1]
CBM50
  QIX46_11660 [WHP43635.1]
  QIX46_11260 [WHP43557.1]
  QIX46_16600 [WHP40199.1]
  QIX46_22360 [WHP41237.1]
  QIX46_02595 [WHP41921.1]
  QIX46_18720 [WHP40557.1]
CBM50+CBM50
  QIX46_18975 [WHP40608.1]
  QIX46_15380 [WHP39962.1]
CBM50+CBM50+CBM50+GH18
  QIX46_01845 [WHP41778.1]
CBM50+CBM50+GH18
  QIX46_21805 [WHP43843.1]

Name of this entry: Lysinibacillus boronitolerans p42.